Organism: Secale cereale
Source: MapMan bin assignment (PLAZA 5.0)

Glutathione S-conjugate transporter (2):
GWHGASIY010737, GWHGASIY010739

MapMan bin: External stimuli response > toxic compounds > arsenic > vacuolar sequestration
Identifier: 26.7.2.4
Parent bin: External stimuli response > toxic compounds > arsenic
Child terms with annotated genes: External stimuli response > toxic compounds > arsenic > vacuolar sequestration > glutathione S-conjugate transporter (2)
